Transport, extracellular in Streptococcus henryi DSM 19005
Subsystem of EMBL GEMs Streptococcus henryi DSM 19005, a genome-scale metabolic model of Streptococcus henryi DSM 19005. It holds 26 reactions and 9 genes.
The model file names no subsystems; reactions are grouped by the subsystem or pathway that their identifiers have in BiGG, VMH, KEGG or MetaCyc, so a group may be only a fragment of its pathway.

1. Acetaldehyde reversible transport (ACALDt)
   Acetaldehyde [extracellular space] <=> Acetaldehyde [cytosol]
   Genes: none (spontaneous)

2. Alanine-Sodium symporter (ALAt4)
   L-Alanine [extracellular space] + Sodium [extracellular space] => L-Alanine [cytosol] + Sodium [cytosol]
   Genes: WP_018165908.1

3. L arganine reversible transport via proton symport (ARGt2r)
   L-Arginine [extracellular space] + H+ [extracellular space] => L-Arginine [cytosol] + H+ [cytosol]
   Genes: WP_018164285.1

4. Butyrate transport via proton symport, reversible (BUTt2r)
   Butyrate (n-C4:0) [extracellular space] + H+ [extracellular space] <=> Butyrate (n-C4:0) [cytosol] + H+ [cytosol]

5. Benzoate transport (diffusion) (BZt)
   Benzoate [extracellular space] <=> Benzoate [cytosol]
   Genes: none (spontaneous)

6. Lysine/Cadaverine antiporter (CADVt)
   1,5-Diaminopentane [cytosol] + H+ [extracellular space] + L-Lysine [extracellular space] => H+ [cytosol] + L-Lysine [cytosol] + 1,5-Diaminopentane [extracellular space]

7. Citrate transport via succinate antiport (CITt7)
   Succinate [cytosol] + Citrate [extracellular space] => Citrate [cytosol] + Succinate [extracellular space]

8. CO2 transporter via diffusion (CO2t)
   CO2 [extracellular space] <=> CO2 [cytosol]
   Genes: none (spontaneous)

9. Ethanolamine transport via diffusion  extracellular (ETHAt)
   Ethanolamine [extracellular space] <=> Ethanolamine [cytosol]

10. Glycolate transport via proton symport, reversible (GLYCLTt2r)
   Glycolate [extracellular space] + H+ [extracellular space] <=> Glycolate [cytosol] + H+ [cytosol]

11. Glycerol transport via channel (GLYCt)
   Glycerol [cytosol] <=> Glycerol [extracellular space]
   Genes: WP_018165226.1

12. Guanine reversible transport via proton symport (GUAt2r)
   Guanine [extracellular space] + H+ [extracellular space] => Guanine [cytosol] + H+ [cytosol]
   Genes: WP_018163938.1

13. H2O transport via diffusion (H2Ot)
   H2O [extracellular space] <=> H2O [cytosol]
   Genes: none (spontaneous)

14. H2St
   Hydrogen sulfide [extracellular space] <=> Hydrogen sulfide [cytosol]
   Genes: none (spontaneous)

15. HCO3 NAt (HCO3_NAt)
   Sodium [extracellular space] + Bicarbonate [extracellular space] <=> Bicarbonate [cytosol] + Sodium [cytosol]

16. Hypoxanthine reversible transport via proton symport (HXANt2r)
   H+ [extracellular space] + Hypoxanthine [extracellular space] => H+ [cytosol] + Hypoxanthine [cytosol]
   Genes: WP_018163938.1

17. Potassium reversible transport  via proton symport (Kt2r)
   H+ [extracellular space] + Potassium [extracellular space] => H+ [cytosol] + Potassium [cytosol]
   Genes: WP_018165189.1 or WP_018165695.1

18. Lactose transport via proton symport (LCTSt)
   H+ [extracellular space] + Lactose [extracellular space] <=> H+ [cytosol] + Lactose [cytosol]

19. Melibiose transport in via symport (MELIBt2)
   H+ [extracellular space] + Melibiose [extracellular space] => H+ [cytosol] + Melibiose [cytosol]
   Genes: WP_018165029.1

20. Ammonia reversible transport (NH4t)
   Ammonium [extracellular space] <=> Ammonium [cytosol]
   Genes: WP_018165383.1 (can also be spontaneous)

21. O2 transport  diffusion (O2t)
   O2 [extracellular space] <=> O2 [cytosol]
   Genes: none (spontaneous)

22. L-serine via sodium symport (SERt4)
   Sodium [extracellular space] + L-Serine [extracellular space] => Sodium [cytosol] + L-Serine [cytosol]
   Genes: WP_018165150.1

23. SO4t4 2 (SO4t4_2)
   2 Sodium [extracellular space] + Sulfate [extracellular space] => 2 Sodium [cytosol] + Sulfate [cytosol]

24. Spermidine transport out via proton antiport (SPMDt3)
   Spermidine [cytosol] + H+ [extracellular space] => H+ [cytosol] + Spermidine [extracellular space]

25. L-threonine  via sodium symport (THRt4)
   Sodium [extracellular space] + L-Threonine [extracellular space] => Sodium [cytosol] + L-Threonine [cytosol]
   Genes: WP_018165150.1

26. Urea transport via facilitate diffusion (UREAt)
   Urea [extracellular space] <=> Urea [cytosol]